Clusters of the STRING functional association network
Organism: Mammaliicoccus sciuri

Sulfate assimilation: cysH, ARB39821.1, cysI, sat, cysC
Mixed, incl. NlpA lipoprotein, and Methionine transport: ARB39490.1, ARB39491.1, ARB39493.1, ARB39494.1, ARB39495.1, ARB39869.1, B5728_04300, gmpC, B5728_11885, metN
NlpA lipoprotein, and MetI-like superfamily: ARB39869.1, B5728_04300, gmpC, B5728_11885, metN
Peptidase dimerisation domain, and Threonine catabolic process: ARB39516.1, ARB39517.1, ARB39518.1, ARB39519.1, ARB39520.1
Mixed, incl. ATP-binding cassette (ABC) transporter complex, and Ferric-uptake regulator: ARB39785.1, ARB39786.1, ARB39787.1, B5728_03580, ARB39964.1, ARB39965.1, ARB40347.1, ARB40371.1, ARB40372.1, perR, cutC, ARB41557.1, ARB40498.1, ARB40499.1, ARB40500.1, ARB40501.1, cshB, nfo, ARB40617.1, ARB40618.1, ARB40619.1, ARB40671.1, ARB40835.1, ARB41175.1, B5728_11415, ARB41177.1, ARB41178.1, ARB41179.1, ARB41180.1, ARB41259.1, ARB41268.1, adcA
Mixed, incl. ATP-binding cassette (ABC) transporter complex, and Ferric-uptake regulator: ARB39785.1, ARB39786.1, ARB39787.1, B5728_03580, ARB39964.1, ARB39965.1, ARB40347.1, ARB40371.1, ARB40372.1, perR, cshB, nfo, ARB40617.1, ARB40618.1, ARB40619.1, ARB40835.1, ARB41175.1, B5728_11415, ARB41177.1, ARB41178.1, ARB41179.1, ARB41180.1, ARB41268.1, adcA
Mixed, incl. Ferric-uptake regulator, and Zinc-uptake complex component A periplasmic: B5728_03580, ARB39964.1, ARB39965.1, ARB40347.1, ARB40371.1, ARB40372.1, perR, cshB, nfo, ARB40617.1, ARB40618.1, ARB40619.1, ARB40835.1, adcA
Mixed, incl. Zinc ion transport, and RNA helicase activity: cshB, nfo, ARB40617.1, ARB40618.1, ARB40619.1, adcA
Bacterial extracellular solute-binding proteins, family 5 Middle, and Peptide transport: ARB39785.1, ARB39786.1, ARB41175.1, ARB41178.1, ARB41179.1, ARB41180.1
Mixed, incl. Copper, and Peptidase M24: cutC, ARB41557.1, ARB40498.1, ARB40499.1, ARB40500.1, ARB40501.1, ARB40671.1, ARB41259.1
Mostly uncharacterized, incl. Sporulation, and Thioredoxin-like superfamily: B5728_05335, ARB40236.1, ARB40237.1, B5728_05630, ARB40367.1, mutY, ARB40369.1, ppx, B5728_06545, ARB40403.1, ARB40404.1, ARB40405.1, ARB40406.1, ARB40407.1, yidD, ARB40418.1, ytkD, ARB41550.1, ARB40459.1, ARB40460.1, B5728_06985, ARB40465.1, ARB40466.1, ARB41554.1, ARB40468.1, ezrA, ARB40485.1, thiI, ARB40487.1, sppA, ARB40489.1, tpx, ARB40491.1, ARB40874.1, polX, ARB41033.1, zapA, ARB41045.1, ARB41055.1, ARB41056.1, ARB41057.1, ARB41582.1, B5728_10765, fabI, ARB41164.1, mgtE, ARB41166.1, nadK, ARB41586.1, ARB41168.1, ARB41169.1, ARB41170.1, ARB41171.1, spxA, B5728_11910, ARB41256.1
Mostly uncharacterized, incl. Sporulation, and Thioredoxin-like superfamily: B5728_05335, ARB40236.1, ARB40237.1, B5728_05630, ARB40367.1, mutY, ARB40369.1, B5728_06545, ARB40403.1, ARB40404.1, ARB40405.1, ARB40406.1, ARB40407.1, yidD, ARB40418.1, ytkD, ARB41550.1, ARB40459.1, ARB40460.1, B5728_06985, ARB40465.1, ARB40466.1, ARB41554.1, ARB40468.1, ezrA, ARB40485.1, thiI, ARB40487.1, sppA, ARB40489.1, tpx, ARB40491.1, ARB40874.1, polX, ARB41033.1, zapA, ARB41045.1, ARB41055.1, ARB41056.1, ARB41057.1, ARB41582.1, B5728_10765, spxA, B5728_11910, ARB41256.1
Mixed, incl. Sporulation, and Cellular response to DNA damage stimulus: B5728_05335, ARB40236.1, ARB40237.1, B5728_05630, ARB40367.1, mutY, ARB40369.1, B5728_06545, ARB40403.1, ARB40404.1, ARB40405.1, ARB40406.1, ARB40407.1, yidD, ARB40418.1, ytkD, ARB41550.1, ARB40874.1, polX, ARB41033.1, zapA, ARB41045.1, ARB41055.1, ARB41056.1, ARB41057.1, ARB41582.1
Mixed, incl. Control of competence regulator ComK, YlbF/YmcA, and Cell cycle protein: B5728_05630, ARB40367.1, mutY, ARB40369.1, ARB40874.1, polX, ARB41033.1, zapA, ARB41045.1, ARB41055.1, ARB41056.1, ARB41057.1, ARB41582.1
Mixed, incl. Ribosomal protein S14, and Small ribosomal subunit: rpsL, rpsF, rpsJ, rpsN, rpsH
Mixed, incl. Control of competence regulator ComK, YlbF/YmcA, and Septin ring assembly: B5728_05630, ARB40874.1, polX, ARB41033.1, zapA, ARB41045.1
Mixed, incl. Putative zincin peptidase, and Transcriptional regulator MarR-type, conserved site: B5728_06545, ARB40403.1, ARB40404.1, ARB40405.1, ARB40406.1, ARB40407.1
Mixed, incl. Thioredoxin-like superfamily, and Sulfur relay system: ARB40459.1, ARB40460.1, B5728_06985, ARB40465.1, ARB40466.1, ARB41554.1, ARB40468.1, ezrA, ARB40485.1, thiI, ARB40487.1, sppA, ARB40489.1, tpx, ARB40491.1, B5728_10765, spxA, B5728_11910, ARB41256.1
Mixed, incl. Thioredoxin-like superfamily, and This domain directs oriented DNA translocation and forms a winged helix structure. Mutated proteins with substitutions in the FtsK gamma DNA-recognition helix are impaired in DNA binding.: ARB40459.1, ARB40460.1, B5728_06985, ARB40465.1, ARB40466.1, ARB41554.1, ARB40468.1, B5728_10765, spxA, B5728_11910, ARB41256.1
Mixed, incl. This domain directs oriented DNA translocation and forms a winged helix structure. Mutated proteins with substitutions in the FtsK gamma DNA-recognition helix are impaired in DNA binding., and Thioredoxin: B5728_06985, ARB40465.1, ARB40466.1, ARB41554.1, ARB40468.1
Mixed, incl. Sulfur relay system, and Septin ring assembly: ezrA, ARB40485.1, thiI, ARB40487.1, sppA, ARB40489.1, tpx, ARB40491.1
Mostly uncharacterized, incl. Gas transport, and TrkA-C domain: ppx, fabI, ARB41164.1, mgtE, ARB41166.1, nadK, ARB41586.1, ARB41168.1, ARB41169.1, ARB41170.1, ARB41171.1
Mixed, incl. Gas transport, and NAD metabolic process: ARB41166.1, nadK, ARB41168.1, ARB41169.1, ARB41170.1, ARB41171.1
Mixed, incl. Primosome complex, and Zinc-finger: dacA, ARB39994.1, ARB40452.1, ARB40453.1, mutM, coaE, nrdR, ARB40516.1, dnaI, recU, ARB40721.1, ARB40722.1, gpsB, ARB40827.1, ARB40828.1, ARB40829.1, ARB40831.1, ARB40832.1
Mixed, incl. Primosome complex, and Zinc-finger: dacA, ARB39994.1, ARB40452.1, ARB40453.1, mutM, coaE, nrdR, ARB40516.1, dnaI, recU, ARB40721.1, ARB40722.1, gpsB
Primosome complex, and Coenzyme A biosynthesis: mutM, coaE, nrdR, ARB40516.1, dnaI
Mixed, incl. Cytochrome complex assembly, and Cell membrane: ARB40827.1, ARB40828.1, ARB40829.1, ARB40831.1, ARB40832.1
Mostly uncharacterized, incl. IDEAL domain, and Tetratricopeptide repeats: tadA, ARB40703.1, ARB40704.1, ARB40705.1, ARB40710.1, ARB40711.1, ARB40712.1, B5728_08550, ARB40716.1, nth, ARB40718.1
Mixed, incl. IDEAL domain, and Tetratricopeptide repeats: ARB40703.1, ARB40704.1, ARB40705.1, ARB40710.1, ARB40711.1, ARB40712.1
Mixed, incl. Biotin/lipoate A/B protein ligase family, and Replication initiation and membrane attachment: tadA, B5728_08550, ARB40716.1, nth, ARB40718.1
Mixed, incl. Cell wall organization or biogenesis, and Transmembrane: ARB39628.1, ARB39666.1, ARB39899.1, B5728_03115, ARB40011.1, ARB40012.1, ARB40013.1, ARB40014.1, ARB40037.1, ARB40040.1, ARB40041.1, ARB40042.1, ARB40116.1, ARB41540.1, ARB40117.1, B5728_05145, B5728_05155, rpoE, ARB40207.1, B5728_05615, B5728_05910, ARB40326.1, nadE, ARB40328.1, ARB40329.1, B5728_06045, B5728_06505, ARB40397.1, ARB40398.1, ARB40399.1, B5728_06530, yhaM, B5728_06775, ARB40432.1, ARB40433.1, ARB40434.1, ARB40444.1, ARB40521.1, ARB40522.1, ARB40530.1, B5728_08840, ARB40762.1, ARB40763.1, ARB40764.1, ARB40785.1, ARB40786.1, ARB40963.1, ftsL, B5728_10820, ARB41104.1, ARB41108.1, ARB41111.1, ARB41112.1, B5728_10985, B5728_11240, ARB41151.1, B5728_11305, B5728_11515, ARB41191.1
Mostly uncharacterized, incl. Cell wall organization or biogenesis, and Transcription, DNA-templated: ARB39628.1, ARB39666.1, ARB39899.1, B5728_03115, ARB40011.1, ARB40012.1, ARB40013.1, ARB40014.1, ARB40037.1, ARB40040.1, ARB40041.1, ARB40042.1, B5728_05145, B5728_05155, rpoE, ARB40207.1, B5728_05615, B5728_06530, yhaM, B5728_06775, ARB40432.1, ARB40433.1, ARB40434.1, ARB40444.1, ARB40521.1, ARB40522.1, ARB40530.1, B5728_08840, ARB40762.1, ARB40763.1, ARB40764.1, ARB40785.1, ARB40786.1, ARB40963.1, ftsL, B5728_10820, ARB41104.1, ARB41108.1, ARB41111.1, ARB41112.1, B5728_10985, B5728_11240, ARB41151.1, B5728_11305, B5728_11515, ARB41191.1
Mostly uncharacterized, incl. FemAB family, and Transcription, DNA-templated: ARB39628.1, ARB39666.1, ARB39899.1, B5728_03115, ARB40011.1, ARB40012.1, ARB40013.1, ARB40014.1, ARB40037.1, ARB40040.1, ARB40041.1, ARB40042.1, B5728_05145, B5728_05155, rpoE, ARB40207.1, B5728_05615, B5728_06530, yhaM, B5728_06775, ARB40432.1, ARB40433.1, ARB40434.1, ARB40444.1, ARB40521.1, ARB40522.1, ARB40530.1, ARB40785.1, ARB40786.1, ARB40963.1, ftsL, B5728_10820, ARB41104.1, ARB41108.1, ARB41111.1, ARB41112.1, B5728_10985, B5728_11305
Mostly uncharacterized, incl. FemAB family, and Transferase complex: ARB39628.1, ARB39666.1, ARB39899.1, B5728_03115, ARB40037.1, ARB40040.1, ARB40041.1, ARB40042.1, B5728_05145, B5728_05155, rpoE, ARB40207.1, B5728_05615, B5728_06530, yhaM, ARB40444.1, ARB40521.1, ARB40522.1, ARB40530.1, ARB40785.1, ARB40786.1, ARB40963.1, ftsL, B5728_10820, ARB41104.1, ARB41108.1, ARB41111.1, ARB41112.1, B5728_10985, B5728_11305
Large ribosomal subunit rRNA binding, and Translation regulation: fusA, rplL, rplJ, rplA, rplK
Mostly uncharacterized, incl. FemAB family, and HD domain: ARB39666.1, ARB39899.1, ARB40037.1, ARB40040.1, ARB40041.1, ARB40042.1, B5728_05155, rpoE, ARB40207.1, B5728_05615, B5728_06530, yhaM, ARB40444.1, ARB40521.1, ARB40522.1, ARB40530.1, ARB40785.1, ARB40786.1, ARB40963.1, ftsL, B5728_10820, ARB41104.1, B5728_11305
Mostly uncharacterized, incl. FemAB family, and FomD-like superfamily: ARB39666.1, ARB39899.1, ARB40037.1, B5728_05155, rpoE, ARB40207.1, B5728_05615, ARB40444.1, ARB40521.1, ARB40522.1, ARB40530.1, ARB40785.1, ARB40786.1, ARB40963.1, ftsL, B5728_10820, ARB41104.1, B5728_11305
Mixed, incl. FemAB family, and FomD-like superfamily: ARB39666.1, ARB39899.1, ARB40037.1, ARB40207.1, ARB40444.1, ARB40521.1, ARB40522.1, ARB40785.1, ARB40786.1, ftsL, B5728_10820, B5728_11305
Mixed, incl. FemAB family, and FomD-like superfamily: ARB39899.1, ARB40037.1, ARB40785.1, ARB40786.1, B5728_10820, B5728_11305
Mixed, incl. Septum formation initiator, and NUDIX domain: ARB39666.1, ARB40207.1, ARB40521.1, ARB40522.1, ftsL
